Organism: Phyllostachys edulis
Source: MapMan bin assignment (PLAZA 5.0)

Genes assigned to this bin (5):
PH02Gene31809, PH02Gene05694, PH02Gene21569, PH02Gene20066, PH02Gene36558

MapMan bin: Vesicle trafficking > ER export trafficking > Coat protein II (COPII) coatomer machinery > coat protein recruiting > Sar1-GTPase-regulating protein (Sec16)
Identifier: 22.1.1.2.3
Parent bin: Vesicle trafficking > ER export trafficking > Coat protein II (COPII) coatomer machinery > coat protein recruiting
